Pathway: One carbon pool by folate - Cellulosilyticum lentocellum
KEGG pathway cle00670
Organism: Cellulosilyticum lentocellum (Prokaryotes > Bacteria > Clostridia > Cellulosilyticum)
The steps and any description are KEGG's general ones. This genome's genes are matched to them by orthology.
Class: Metabolism > Metabolism of cofactors and vitamins

## C1-unit interconversion, prokaryotes (module M00140, complete in this genome)
Step 1: Tetrahydrofolate <=> 5,10-Methylenetetrahydrofolate. 5,10-Methylenetetrahydrofolate + Glycine + H2O <=> Tetrahydrofolate + L-Serine (R00945, EC 2.1.2.1). Catalysed by glycine hydroxymethyltransferase: Clole_1269.
Step 2: 5,10-Methylenetetrahydrofolate <=> 5,10-Methenyltetrahydrofolate. 5,10-Methylenetetrahydrofolate + NADP+ <=> 5,10-Methenyltetrahydrofolate + NADPH (R01220, EC 1.5.1.5). Catalysed by methylenetetrahydrofolate dehydrogenase (NADP+) / methenyltetrahydrofolate cyclohydrolase: Clole_2158.
Step 3: 5,10-Methenyltetrahydrofolate <=> 10-Formyltetrahydrofolate. 5,10-Methenyltetrahydrofolate + H2O <=> 10-Formyltetrahydrofolate + H+ (R01655, EC 3.5.4.9). Catalysed by methylenetetrahydrofolate dehydrogenase (NADP+) / methenyltetrahydrofolate cyclohydrolase: Clole_2158.
Step 4: 10-Formyltetrahydrofolate <=> Tetrahydrofolate. Tetrahydrofolate + Formate + ATP <=> ADP + Orthophosphate + 10-Formyltetrahydrofolate (R00943, EC 6.3.4.3). Catalysed by formate--tetrahydrofolate ligase: Clole_2157.

## Further reactions
5-Methyltetrahydrofolate <=> Tetrahydrofolate. 5-Methyltetrahydrofolate + L-Homocysteine <=> Tetrahydrofolate + L-Methionine (R00946, EC 2.1.1.13). Catalysed by 5-methyltetrahydrofolate--homocysteine methyltransferase: Clole_2700, Clole_3632.
Dihydrofolate <=> Tetrahydrofolate. Tetrahydrofolate + NAD+ <=> Dihydrofolate + NADH + H+ (R00936, EC 1.5.1.3). Catalysed by dihydrofolate reductase: Clole_0608.
Dihydrofolate <=> Tetrahydrofolate. Tetrahydrofolate + NADP+ <=> Dihydrofolate + NADPH + H+ (R00939, EC 1.5.1.3). Catalysed by dihydrofolate reductase: Clole_0608.
5,10-Methylenetetrahydrofolate <=> Tetrahydrofolate. 5,10-Methylenetetrahydrofolate + dUMP + NADPH + H+ <=> Tetrahydrofolate + dTMP + NADP+ (R06613, EC 2.1.1.148). Catalysed by thymidylate synthase (FAD): Clole_0609.
5,10-Methylenetetrahydrofolate => 5-Methyltetrahydrofolate. 5-Methyltetrahydrofolate + NAD+ <=> 5,10-Methylenetetrahydrofolate + NADH + H+ (R07168, EC 1.5.1.54). Catalysed by methylenetetrahydrofolate reductase (NADH): Clole_3634.
5,10-Methenyltetrahydrofolate => Tetrahydrofolate. 5'-Phosphoribosylglycinamide + 5,10-Methenyltetrahydrofolate + H2O <=> 5'-Phosphoribosyl-N-formylglycinamide + Tetrahydrofolate (R04326, EC 2.1.2.2). Catalysed by phosphoribosylglycinamide formyltransferase 1: Clole_1470.
10-Formyltetrahydrofolate => Tetrahydrofolate. L-Methionyl-tRNA + 10-Formyltetrahydrofolate <=> Tetrahydrofolate + N-Formylmethionyl-tRNA (R03940, EC 2.1.2.9). Catalysed by methionyl-tRNA formyltransferase: Clole_1774.
10-Formyltetrahydrofolate <=> Tetrahydrofolate. 10-Formyltetrahydrofolate + 5'-Phosphoribosylglycinamide <=> Tetrahydrofolate + 5'-Phosphoribosyl-N-formylglycinamide (R04325, EC 2.1.2.2). Catalysed by phosphoribosylglycinamide formyltransferase 1: Clole_1470.
10-Formyltetrahydrofolate <=> Tetrahydrofolate. 10-Formyltetrahydrofolate + 1-(5'-Phosphoribosyl)-5-amino-4-imidazolecarboxamide <=> Tetrahydrofolate + 1-(5'-Phosphoribosyl)-5-formamido-4-imidazolecarboxamide (R04560, EC 2.1.2.3). Catalysed by phosphoribosylaminoimidazolecarboxamide formyltransferase / IMP cyclohydrolase: Clole_3207.
Folate => Tetrahydrofolate. Tetrahydrofolate + 2 NAD+ <=> Folate + 2 NADH + 2 H+ (R00937, EC 1.5.1.3). Catalysed by dihydrofolate reductase: Clole_0608.
Folate => Tetrahydrofolate. Tetrahydrofolate + 2 NADP+ <=> Folate + 2 NADPH + 2 H+ (R00940, EC 1.5.1.3). Catalysed by dihydrofolate reductase: Clole_0608.
Folate <=> Dihydrofolate. Dihydrofolate + NAD+ <=> Folate + NADH + H+ (R02235, EC 1.5.1.3). Catalysed by dihydrofolate reductase: Clole_0608.
Folate <=> Dihydrofolate. Dihydrofolate + NADP+ <=> Folate + NADPH + H+ (R02236, EC 1.5.1.3). Catalysed by dihydrofolate reductase: Clole_0608.

## Modules complete in this genome
C1-unit interconversion, prokaryotes (M00140)
